DTDP-L-rhamnose biosynthesis in Labilibaculum manganireducens

Class: Carbohydrate biosynthesis. Proteins placed by automatic annotation (unreviewed entries).

Member: dTDP-4-dehydrorhamnose 3,5-epimerase (EC 5.1.3.13). Genes: BZG01_19205 (A0A2N3HU09), BZG01_03205 (A0A2N3IEL1)
  dTDP-4-dehydro-6-deoxy-alpha-D-glucose = dTDP-4-dehydro-beta-L-rhamnose [RHEA:16969]
Member: dTDP-4-dehydrorhamnose reductase (EC 1.1.1.133). Genes: BZG01_19210 (A0A2N3HU08), BZG01_03200 (A0A2N3IEW1)
  dTDP-beta-L-rhamnose + NADP(+) = dTDP-4-dehydro-beta-L-rhamnose + NADPH + H(+) [RHEA:21796]
